A KEGG organism pathway
Organism: Streptomyces longhuiensis (Prokaryotes > Bacteria > Actinomycetota > Streptomyces)
Projected from a reference pathway through KEGG orthologs, so not all of it need apply to this organism.

Reactions:
Demethylphosphinothricin => N-Acetyldemethylphosphinothricin. Demethylphosphinothricin + Acetyl-CoA <=> N-Acetyldemethylphosphinothricin + CoA (R08871, EC 2.3.1.183). Catalysed by phosphinothricin acetyltransferase: LGI35_20500.
L-Phosphinothricin => N-Acetylphosphinothricin. Acetyl-CoA + L-Phosphinothricin <=> CoA + N-Acetylphosphinothricin (R08938, EC 2.3.1.183). Catalysed by phosphinothricin acetyltransferase: LGI35_20500.

Name of this pathway: Phosphonate and phosphinate metabolism - Streptomyces longhuiensis
KEGG pathway slon00440
Class: Metabolism > Metabolism of other amino acids

Natural products containing carbon-phosphorous bonds, so-called C-P compounds, are derivatives of phosphonate and phosphinate with substitution of alkyl group for hydrogen of phosphorus-hydrogen bonds. C-P compounds have been found in many organisms, but only protists and bacteria, mostly Actinobacteria, have biosynthetic capacity. A common reaction in the biosynthetic pathway is C-P bond forming reaction from phosphoenolpyruvate (PEP) to phosphonopyruvate (PnPy) catalyzed by PEP phosphomutase. 2-Aminoethylphosphonate (AEP) is the most abundant C-P compound in the natural world. AEP derivatives include phosphonoprotein, phosphonoglycan, and phosphonolipid. Other known C-P compounds are bioactive substances used in medicine (antibiotics) and agriculture (herbicide) such as fosfomycin, FR-33289, rhizocticin, and bialaphos.
